Activation of pre-replication complex

Organism: Lactuca sativa
Source: Plant Reactome R-LSA-9645850

Inferred computationally, by protein orthology, from the curated rice pathway; names of forms and residue numbers follow that pathway's proteins.

Part of: G1/S transition

Steps in order:

1. Association of TOPBP1 with CDC45
Inputs: gene-LSAT_8X89600 + gene-LSAT_1X6740
Outputs: TOPBP1:CDC45
Compartment: nucleoplasm
Where:
  TOPBP1:CDC45 = complex of gene-LSAT_8X89600, gene-LSAT_1X6740
Next: step 2

2. Recruitment of CDC45
Inputs: MCM10:active pre-RC + TOPBP1:CDC45 [nucleoplasm]
Outputs: MCM10:active pre-RC:CDC45:TOPBP1 [nucleoplasm]
Where:
  MCM10:active pre-RC = complex of MCM2-7, origin of replication, gene-LSAT_4X71580, ORC1-6
  MCM2-7 = complex of gene-LSAT_3X33321, gene-LSAT_7X30521, gene-LSAT_5X120180, gene-LSAT_8X60021, gene-LSAT_9X100181, Homologues of MCM7
  Homologues of MCM7 = any of gene-LSAT_9X76400, gene-LSAT_4X144501, gene-LSAT_7X101281, gene-LSAT_1X79981, gene-LSAT_3X68481, gene-LSAT_1X62320
  ORC1-6 = complex of gene-LSAT_2X97601, gene-LSAT_1X20280, gene-LSAT_9X46201, gene-LSAT_3X11020, gene-LSAT_7X4881, gene-LSAT_8X52860
  MCM10:active pre-RC:CDC45:TOPBP1 = complex of TOPBP1:CDC45, MCM10:active pre-RC
Next: step 3

3. Association of RPA proteins with Pre-RC at origin
Inputs: MCM10:active pre-RC:CDC45:TOPBP1 + RPA-B + RPA-C
Outputs: MCM10:active pre-RC:CDC45:TOPBP1:RPA-BC
Compartment: nucleoplasm
Where:
  RPA-B = complex of gene-LSAT_1X14461, Homologues of RPA2A, gene-LSAT_8X77441
  Homologues of RPA2A = any of gene-LSAT_1X95140, gene-LSAT_8X67780
  RPA-C = complex of gene-LSAT_8X77441, Ghost homologue of RPA1C, Ghost homologue of RPA2C
  MCM10:active pre-RC:CDC45:TOPBP1:RPA-BC = complex of MCM10:active pre-RC:CDC45:TOPBP1, RPA-B, RPA-C

4. Displacement of CDC6 from pre-replication complex
Inputs: Pre-RC
Outputs: Origin:ORC:MCM2-7 + gene-LSAT_9X19501
Compartment: nucleoplasm
Where:
  Pre-RC = complex of 2 MCM2-7, ORC1-6, gene-LSAT_9X19501
  Origin:ORC:MCM2-7 = complex of 2 MCM2-7, Origin of replication:ORC1-6
  Origin of replication:ORC1-6 = complex of ORC1-6, origin of replication
Next: step 5

5. Association of MCM10 with pre-replication complex
Inputs: Origin:ORC:MCM2-7 [nucleoplasm] + gene-LSAT_4X71580 [nucleoplasm]
Outputs: MCM10:active pre-RC

Participating genes (25): gene-LSAT_1X14461, gene-LSAT_1X20280, gene-LSAT_1X62320, gene-LSAT_1X6740, gene-LSAT_1X79981, gene-LSAT_1X95140, gene-LSAT_2X97601, gene-LSAT_3X11020, gene-LSAT_3X33321, gene-LSAT_3X68481, gene-LSAT_4X144501, gene-LSAT_4X71580, gene-LSAT_5X120180, gene-LSAT_7X101281, gene-LSAT_7X30521, gene-LSAT_7X4881, gene-LSAT_8X52860, gene-LSAT_8X60021, gene-LSAT_8X67780, gene-LSAT_8X77441, gene-LSAT_8X89600, gene-LSAT_9X100181, gene-LSAT_9X19501, gene-LSAT_9X46201, gene-LSAT_9X76400